A KEGG organism pathway
Organism: Nocardia mangyaensis (Prokaryotes > Bacteria > Actinomycetota > Nocardia)
Projected from a reference pathway through KEGG orthologs, so not all of it need apply to this organism.

Reactions
  Methylphosphonate => alpha-D-Ribose 1-methylphosphonate 5-triphosphate. ATP + Methylphosphonate <=> alpha-D-Ribose 1-methylphosphonate 5-triphosphate + Adenine (R10185, EC 2.7.8.37). Catalysed by alpha-D-ribose 1-methylphosphonate 5-triphosphate synthase subunit PhnL: BOX37_05790; alpha-D-ribose 1-methylphosphonate 5-triphosphate synthase subunit PhnI: BOX37_05780; alpha-D-ribose 1-methylphosphonate 5-triphosphate synthase subunit PhnH: BOX37_05775; alpha-D-ribose 1-methylphosphonate 5-triphosphate synthase subunit PhnG: BOX37_05770.
  alpha-D-Ribose 1-methylphosphonate 5-triphosphate => alpha-D-Ribose 1-methylphosphonate 5-phosphate. alpha-D-Ribose 1-methylphosphonate 5-triphosphate + H2O <=> alpha-D-Ribose 1-methylphosphonate 5-phosphate + Diphosphate (R10186, EC 3.6.1.63). Catalysed by alpha-D-ribose 1-methylphosphonate 5-triphosphate diphosphatase: BOX37_05795, BOX37_05805.
  N-Monomethyl-2-aminoethylphosphonate => Phosphonoacetaldehyde. N-Monomethyl-2-aminoethylphosphonate + Oxygen + H2O <=> Phosphonoacetaldehyde + Methylamine + Hydrogen peroxide (R13384, EC 1.5.3.27). Catalysed by 2-(methylaminoethyl)phosphonate oxidase: BOX37_21390.
  2-Aminoethylphosphonate => Phosphonoacetaldehyde. 2-Aminoethylphosphonate + Oxygen + H2O <=> Phosphonoacetaldehyde + Ammonia + Hydrogen peroxide (R13389, EC 1.5.3.27). Catalysed by 2-(methylaminoethyl)phosphonate oxidase: BOX37_21390.

Name of this pathway: Phosphonate and phosphinate metabolism - Nocardia mangyaensis
KEGG pathway nsl00440
Class: Metabolism > Metabolism of other amino acids
